Fructose and mannose metabolism in Mycobacterium paraffinicum
Subsystem of 53378.3 (emmamglass/ProbioticsAndWomensHealth), a genome-scale metabolic model of Mycobacterium paraffinicum. It holds 15 reactions and 27 genes.
The model file names no subsystems; reactions are grouped by the subsystem or pathway that their identifiers have in BiGG, VMH, KEGG or MetaCyc, so a group may be only a fragment of its pathway.
Identifiers like halc:EY643_13550 are KEGG genes, often of other species, which seem to stand in for this genome's matching genes.

reaction | equation | compartment | EC | gene rule | PMID
L-Fuculose-1-Phosphate Lactaldehyde-Lyase | L-Fuculose1-phosphate <-> Glycerone-phosphate + L-Lactaldehyde | cytosol | 4.1.2.17 | halc:EY643_13550 or mpa:MAP_4193c or apn:Asphe3_40730 | -
D-Fructose 1-phosphate D-glyceraldehyde-3-phosphate-lyase | D-fructose-1-phosphate <-> Glycerone-phosphate + D-Glyceraldehyde | cytosol | 4.1.2.13 | mav:MAV_5271 or mfj:MFLOJ_29090 | -
D-Mannitol:NAD+ 2-oxidoreductase | D-Mannitol + NAD <-> D-Fructose + NADH + H+ | cytosol | 1.1.1.11, 1.1.1.124, 1.1.1.138 | bid:Bind_3797 or mshg:MSG_04107 or mshg:MSG_04109 or mit:OCO_47430 | -
ATP:D-fructose 6-phosphotransferase | ATP + D-Fructose <-> ADP + H+ + 6-O-phosphonato-beta-D-fructofuranose | cytosol | 2.7.1.1, 2.7.1.4 | mshg:MSG_04110 or micg:GJV80_01630 | -
D-mannose-6-phosphate aldose-ketose-isomerase | D-mannose-6-phosphate <-> 6-O-phosphonato-beta-D-fructofuranose | cytosol | 5.3.1.8 | ica:Intca_2936 or mchi:AN480_21410 or vma:VAB18032_09665 | -
Diphosphate:Beta-D-Fructose-6-Phosphate 1-Phosphotransferase | PPi + 6-O-phosphonato-beta-D-fructofuranose <-> Phosphate + H+ + 1,6-di-O-phosphonato-beta-D-fructofuranose | cytosol | 2.7.1.90 | mchi:AN480_19430 | -
D-Glucitol:NAD+ 2-oxidoreductase | NAD + Sorbitol <-> NADH + H+ + D-Fructose | cytosol | 1.1.1.124, 1.1.1.138, 1.1.1.14 | age:AA314_03900 or mfj:MFLOJ_31770 or bcoh:BC6307_19015 | -
beta-D-Fructan fructohydrolase | Levan + H2O <-> D-Fructose | cytosol | 3.2.1.80 | marf:CJ739_2575 | -
L-Rhamnonate hydro-lyase | L-Rhamnonate -> 2-Dehydro-3-deoxy-L-rhamnonate + H2O | cytosol | 4.2.1.90 | bac:BamMC406_6282 | -
D-Mannose 6-phosphate 1,6-phosphomutase | D-Mannose1-phosphate <-> D-mannose-6-phosphate | cytosol | 5.4.2.8 | mid:MIP_06254 or mmm:W7S_20365 | -
L-fucose:NAD+ 1-oxidoreductase | L-Fucose + NAD <-> L-Fucono-1,5-lactone + NADH + H+ | cytosol | 1.1.1.122 | mshg:MSG_04026 | -
Mannose-1-Phosphate Guanylyltransferase | GTP + D-Mannose1-phosphate -> PPi + GDP-mannose | cytosol | 2.7.7.13 | mpa:MAP_3378c | -
GDP-D-mannose 4,6-dehydratase | GDP-mannose -> H2O + GDP-4-dehydro-D-rhamnose | cytosol | 4.2.1.47 | mmal:CKJ54_14205 | -
GDP-L-fucose synthase | GDP-4-dehydro-D-rhamnose + NADPH + H+ <-> GDP-L-fucose + NADP | cytosol | 1.1.1.271 | mpa:MAP_1232 | -
D-Allose-6-Phosphate Aldose-Ketose-Isomerase | D-Allose 6-phosphate <-> Allulose 6-phosphate | cytosol | 5.3.1.- | mxe:MYXE_18010 | -